phaeogem Halopteris paniculata: coenzyme A biosynthesis II (eukaryotic)
Organism: Halopteris paniculata
4 reactions and 9 genes.

- (R)-4'-phosphopantothenate + L-cysteine + ATP -> H+ + (R)-4'-phosphopantothenoyl-L-cysteine + diphosphate + AMP in the cytosol. (R)-4'-Phosphopantothenate:L-cysteine ligase, encoded by H_paniculata_contig16866_3843_1.
- H+ + (R)-4'-phosphopantothenoyl-L-cysteine -> 4'-phosphopantetheine + CO2 in the cytosol. N-[(R)-4'-Phosphopantothenoyl]-L-cysteine carboxy-lyase, encoded by (H_paniculata_contig2337_6306_1) or (H_paniculata_contig6205_13940_1) or (H_paniculata_contig475_11797_1) or (H_paniculata_contig1224_1425_1).
- H+ + 4'-phosphopantetheine + ATP -> 3'-dephospho-CoA + diphosphate in the cytosol. ATP:pantetheine-4'-phosphate adenylyltransferase, encoded by (H_paniculata_contig5137_12446_1) or (H_paniculata_contig1471_2816_1) or (H_paniculata_contig44310_11203_1) or (H_paniculata_contig12155_1369_1).
- 3'-dephospho-CoA + ATP -> CoA + ADP + H+ in the cytosol. ATP:dephospho-CoA 3'-phosphotransferase, encoded by (H_paniculata_contig1471_2816_1) or (H_paniculata_contig44310_11203_1).

Genes: H_paniculata_contig1471_2816_1, H_paniculata_contig44310_11203_1, H_paniculata_contig2337_6306_1, H_paniculata_contig6205_13940_1, H_paniculata_contig475_11797_1, H_paniculata_contig1224_1425_1, H_paniculata_contig5137_12446_1, H_paniculata_contig12155_1369_1, H_paniculata_contig16866_3843_1